Organism: Chitinophaga terrae (ex Kim and Jung 2007). Proteins placed by automatic annotation (unreviewed entries).

Sub-pathway: UDP-alpha-D-glucuronate from UDP-alpha-D-glucose
Step 1 of 1: UDP-glucose 6-dehydrogenase (EC 1.1.1.22). Genes: SAMN05660909_02200 (A0A1H4BP77), SAMN05660909_04454 (A0A1H4FJ56)
  UDP-alpha-D-glucose + 2 NAD(+) + H2O = UDP-alpha-D-glucuronate + 2 NADH + 3 H(+) [RHEA:23596]

Pathway: UDP-alpha-D-glucuronate biosynthesis (nucleotide-sugar biosynthesis) in Chitinophaga terrae (ex Kim and Jung 2007).
